# Other glycan degradation - Clavibacter californiensis
KEGG pathway ccaf00511
Organism: Clavibacter californiensis (Prokaryotes > Bacteria > Actinomycetota > Clavibacter)
Genes are placed on KEGG's reference pathway by orthology. The organism may not use every step.
Only part of this genome's gene assignments is listed here.
Class: Metabolism > Glycan biosynthesis and metabolism

Genes
- FGD68_03720: DUF4981 domain-containing protein [K01190; EC 3.2.1.23]
- FGD68_13015: DUF4981 domain-containing protein [K01190; EC 3.2.1.23]
- FGD68_03680: glycosyl hydrolase-related protein [K01191; EC 3.2.1.24]
- FGD68_08470: glycosyl hydrolase-related protein [K01191; EC 3.2.1.24]
